# RTN4RL1
Organism: Equus caballus

Ligands in cell-cell communication lists:
- ADGRB1: listed by ConnectomeDB2025; inferred from the human pair; PMID 30477585
- OMG: listed by ConnectomeDB2025; inferred from the human pair; PMID 12068310
- RTN4: listed by ConnectomeDB2025; inferred from the human pair; PMID 22133682